Protein biosynthesis > mRNA quality control > Exon Junction complex (EJC) > peripheral components > component PYM
Phyllostachys edulis, MapMan bin assignment (PLAZA 5.0)

Identifier: 17.3.1.2.3
Parent bin: Protein biosynthesis > mRNA quality control > Exon Junction complex (EJC) > peripheral components

Genes assigned to this bin (2):
- PH02Gene03462
- PH02Gene27025
